Organism: Anthoceros agrestis
Source: MapMan bin assignment (PLAZA 5.0)

Genes assigned to this bin (1):
- AagrBONN_evm.TU.Sc2ySwM_117.3837

MapMan bin: Coenzyme metabolism > tetrahydrofolate metabolism > dihydrofolate synthetase
Identifier: 7.5.4
Parent bin: Coenzyme metabolism > tetrahydrofolate metabolism
